KDO(2)-lipid A biosynthesis in Devosia limi DSM 17137

Class: Glycolipid biosynthesis. Proteins placed by automatic annotation (unreviewed entries).

Other members. Genes: acpP (VW29_05620, A0A0F5LUE7)
